Organism: Lobosporangium transversale. Proteins placed by automatic annotation (unreviewed entries).

Sub-pathway: D-glyceraldehyde 3-phosphate and glycerone phosphate from D-glucose
Step 1 of 4: hexokinase (EC 2.7.1.1); glucokinase (EC 2.7.1.2). Genes: BCR41DRAFT_317887 (A0A1Y2GY85)
  D-glucose + ATP = D-glucose 6-phosphate + ADP + H(+) [RHEA:17825]
  a D-hexose + ATP = a D-hexose 6-phosphate + ADP + H(+) [RHEA:22740]
  D-fructose + ATP = D-fructose 6-phosphate + ADP + H(+) [RHEA:16125]
Step 1 of 4: hexokinase (EC 2.7.1.1). Genes: BCR41DRAFT_364055 (A0A1Y2G8P2), BCR41DRAFT_400299 (A0A1Y2GD50)
  a D-hexose + ATP = a D-hexose 6-phosphate + ADP + H(+) [RHEA:22740]
  D-fructose + ATP = D-fructose 6-phosphate + ADP + H(+) [RHEA:16125]
Step 2 of 4: glucose-6-phosphate isomerase (EC 5.3.1.9). Genes: pgi (BCR41DRAFT_361925, A0A1Y2GA93)
  alpha-D-glucose 6-phosphate = beta-D-fructose 6-phosphate [RHEA:11816]
Step 3 of 4: 6-phosphofructokinase (EC 2.7.1.11). Genes: BCR41DRAFT_347484 (A0A1Y2GZB0)
  beta-D-fructose 6-phosphate + ATP = beta-D-fructose 1,6-bisphosphate + ADP + H(+) [RHEA:16109]
Step 4 of 4: fructose-bisphosphate aldolase (EC 4.1.2.13). Genes: BCR41DRAFT_317466 (A0A1Y2GZP2), BCR41DRAFT_344106 (A0A1Y2H499)
  beta-D-fructose 1,6-bisphosphate = D-glyceraldehyde 3-phosphate + dihydroxyacetone phosphate [RHEA:14729]

Sub-pathway: D-glyceraldehyde 3-phosphate from glycerone phosphate
Step 1 of 1: triose-phosphate isomerase (EC 5.3.1.1). Genes: BCR41DRAFT_425213 (A0A1Y2GB48)
  D-glyceraldehyde 3-phosphate = dihydroxyacetone phosphate [RHEA:18585]

Sub-pathway: pyruvate from D-glyceraldehyde 3-phosphate
Step 1 of 5: glyceraldehyde-3-phosphate dehydrogenase (phosphorylating) (EC 1.2.1.12); glyceraldehyde-3-phosphate dehydrogenase (NAD(P)(+)) (phosphorylating) (EC 1.2.1.59). Genes: BCR41DRAFT_354708 (A0A1Y2GKZ7), BCR41DRAFT_351566 (A0A1Y2GQE4)
  D-glyceraldehyde 3-phosphate + phosphate + NAD(+) = (2R)-3-phospho-glyceroyl phosphate + NADH + H(+) [RHEA:10300]
Step 3 of 5: phosphoglycerate mutase (2,3-diphosphoglycerate-dependent) (EC 5.4.2.11); phosphoglycerate mutase (2,3-diphosphoglycerate-independent) (EC 5.4.2.12). Genes: BCR41DRAFT_325149 (A0A1Y2GIV4)
  (2R)-2-phosphoglycerate = (2R)-3-phosphoglycerate [RHEA:15901]
Step 4 of 5: phosphopyruvate hydratase (EC 4.2.1.11). Genes: BCR41DRAFT_326584 (A0A1Y2GCV9), BCR41DRAFT_360294 (A0A1Y2GCW6), BCR41DRAFT_345107 (A0A1Y2H188)
  (2R)-2-phosphoglycerate = phosphoenolpyruvate + H2O [RHEA:10164]
Step 5 of 5: pyruvate kinase (EC 2.7.1.40). Genes: BCR41DRAFT_352178 (A0A1Y2GPX0), BCR41DRAFT_335948 (A0A1Y2GQQ2), BCR41DRAFT_345250 (A0A1Y2H1I6)
  pyruvate + ATP = phosphoenolpyruvate + ADP + H(+) [RHEA:18157]

Not placed at a step:
Other members. Genes: BCR41DRAFT_345175 (A0A1Y2H5P0)

Pathway: glycolysis (carbohydrate degradation) in Lobosporangium transversale.
